One subsystem of EMBL GEMs Phormidesmis priestleyi ULC007, a genome-scale metabolic model of Phormidesmis priestleyi ULC007: 95 reactions and 47 genes.
The model file names no subsystems; reactions are grouped by the subsystem or pathway that their identifiers have in BiGG, VMH, KEGG or MetaCyc, so a group may be only a fragment of its pathway.

- (R)-Propane-1,2-diol [periplasm] <-> (R)-Propane-1,2-diol [cytosol]. (R)-Propane-1,2-diol facilitated transport (periplasm), no gene assigned.
- ATP [cytosol] + H2O [cytosol] + 1,4-alpha-D-glucan [periplasm] -> 1,4-alpha-D-glucan [cytosol] + ADP [cytosol] + H+ [cytosol] + Phosphate [cytosol]. 1,4-alpha-D-glucan transport via ABC system (periplasm), no gene assigned.
- 2-dodecanoyl-sn-glycerol 3-phosphate [periplasm] -> 2-dodecanoyl-sn-glycerol 3-phosphate [cytosol]. 2-Acyl-sn-glycero-3-phosphatidate (n-C12:0) transporter via facilitated diffusion (periplasm), no gene assigned.
- 2-Acyl-sn-glycero-3-phosphoethanolamine (n-C12:0) [periplasm] -> 2-Acyl-sn-glycero-3-phosphoethanolamine (n-C12:0) [cytosol]. 2-Acyl-sn-glycero-3-phosphoethanolamine (n-C12:0) transporter via facilitated diffusion (periplasm), no gene assigned.
- 2-Acyl-sn-glycero-3-phosphoethanolamine (n-C14:0) [periplasm] -> 2-Acyl-sn-glycero-3-phosphoethanolamine (n-C14:0) [cytosol]. 2-Acyl-sn-glycero-3-phosphoethanolamine (n-C14:0) transporter via facilitated diffusion (periplasm), no gene assigned.
- 2-Acyl-sn-glycero-3-phosphoethanolamine (n-C14:1) [periplasm] -> 2-Acyl-sn-glycero-3-phosphoethanolamine (n-C14:1) [cytosol]. 2-Acyl-sn-glycero-3-phosphoethanolamine (n-C14:1) transporter via facilitated diffusion (periplasm), no gene assigned.
- 2-Acyl-sn-glycero-3-phosphoethanolamine (n-C16:0) [periplasm] -> 2-Acyl-sn-glycero-3-phosphoethanolamine (n-C16:0) [cytosol]. 2-Acyl-sn-glycero-3-phosphoethanolamine (n-C16:0) transporter via facilitated diffusion (periplasm), no gene assigned.
- 2-Acyl-sn-glycero-3-phosphoethanolamine (n-C16:1) [periplasm] -> 2-Acyl-sn-glycero-3-phosphoethanolamine (n-C16:1) [cytosol]. 2-Acyl-sn-glycero-3-phosphoethanolamine (n-C16:1) transporter via facilitated diffusion (periplasm), no gene assigned.
- 2-Acyl-sn-glycero-3-phosphoethanolamine (n-C18:0) [periplasm] -> 2-Acyl-sn-glycero-3-phosphoethanolamine (n-C18:0) [cytosol]. 2-Acyl-sn-glycero-3-phosphoethanolamine (n-C18:0) transporter via facilitated diffusion (periplasm), no gene assigned.
- 2-Acyl-sn-glycero-3-phosphoethanolamine (n-C18:1) [periplasm] -> 2-Acyl-sn-glycero-3-phosphoethanolamine (n-C18:1) [cytosol]. 2-Acyl-sn-glycero-3-phosphoethanolamine (n-C18:1) transporter via facilitated diffusion (periplasm), no gene assigned.
- 2-Acyl-sn-glycero-3-phosphoglycerol (n-C14:1) [periplasm] -> 2-Acyl-sn-glycero-3-phosphoglycerol (n-C14:1) [cytosol]. 2-Acyl-sn-glycero-3-phosphoglycerol (n-C14:1) transporter via facilitated diffusion (periplasm), no gene assigned.
- 2-Acyl-sn-glycero-3-phosphoglycerol (n-C16:0) [periplasm] -> 2-Acyl-sn-glycero-3-phosphoglycerol (n-C16:0) [cytosol]. 2-Acyl-sn-glycero-3-phosphoglycerol (n-C16:0) transporter via facilitated diffusion (periplasm), no gene assigned.
- 2-Acyl-sn-glycero-3-phosphoglycerol (n-C16:1) [periplasm] -> 2-Acyl-sn-glycero-3-phosphoglycerol (n-C16:1) [cytosol]. 2-Acyl-sn-glycero-3-phosphoglycerol (n-C16:1) transporter via facilitated diffusion (periplasm), no gene assigned.
- 2-Acyl-sn-glycero-3-phosphoglycerol (n-C18:0) [periplasm] -> 2-Acyl-sn-glycero-3-phosphoglycerol (n-C18:0) [cytosol]. 2-Acyl-sn-glycero-3-phosphoglycerol (n-C18:0) transporter via facilitated diffusion (periplasm), no gene assigned.
- 2-Acyl-sn-glycero-3-phosphoglycerol (n-C18:1) [periplasm] -> 2-Acyl-sn-glycero-3-phosphoglycerol (n-C18:1) [cytosol]. 2-Acyl-sn-glycero-3-phosphoglycerol (n-C18:1) transporter via facilitated diffusion (periplasm), no gene assigned.
- H+ [periplasm] + 3-Oxoadipate [periplasm] <-> H+ [cytosol] + 3-Oxoadipate [cytosol]. 3OXOADPt LPAREN pp RPAREN, no gene assigned.
- 5-Dehydro-D-gluconate [periplasm] + H+ [periplasm] <-> 5-Dehydro-D-gluconate [cytosol] + H+ [cytosol]. 5-Dehydro-D-gluconate transport via proton symport, reversible (periplasm), no gene assigned.
- Acetate [periplasm] + H+ [periplasm] <-> Acetate [cytosol] + H+ [cytosol]. Acetate reversible transport via proton symport (periplasm), no gene assigned.
- ATP [cytosol] + H2O [cytosol] + L-Alanine [periplasm] -> ADP [cytosol] + L-Alanine [cytosol] + H+ [cytosol] + Phosphate [cytosol]. L-alanine transport via ABC system (periplasm), encoded by WP_073070884.1 and WP_073072214.1 and WP_073072892.1 and WP_073074453.1 and WP_073074509.1.
- ATP [cytosol] + H2O [cytosol] + D-Alanyl-D-alanine [periplasm] -> ADP [cytosol] + D-Alanyl-D-alanine [cytosol] + H+ [cytosol] + Phosphate [cytosol]. D-alanyl-D-alanine (DalaDala) transport via ABC system (periplasm), no gene assigned.
- L-Alanine [periplasm] + H+ [periplasm] -> L-Alanine [cytosol] + H+ [cytosol]. L-alanine transport in via proton symport (periplasm), encoded by WP_073070740.1.
- ATP [cytosol] + H2O [cytosol] + L-Arginine [periplasm] -> ADP [cytosol] + L-Arginine [cytosol] + H+ [cytosol] + Phosphate [cytosol]. L-arginine transport via ABC system (periplasm) (EC 3.6.3.21), encoded by (WP_073071455.1 and WP_073071457.1) or (WP_073070606.1 and WP_073070607.1 and WP_073071908.1 and WP_073071910.1).
- Ornithine [cytosol] + L-Arginine [periplasm] <-> L-Arginine [cytosol] + Ornithine [periplasm]. Arginine/ornithine antiporter (periplasm), encoded by WP_073069005.1.
- ATP [cytosol] + H2O [cytosol] + L-Aspartate [periplasm] -> ADP [cytosol] + L-Aspartate [cytosol] + H+ [cytosol] + Phosphate [cytosol]. L-aspartate transport via ABC system (periplasm) (EC 3.6.3.21), encoded by WP_073070606.1 and WP_073070607.1 and WP_073071908.1 and WP_073071910.1.
- L-Aspartate [periplasm] + H+ [periplasm] -> L-Aspartate [cytosol] + H+ [cytosol]. L-aspartate transport in via proton symport (periplasm), encoded by WP_083583257.1.
- ATP [cytosol] + H2O [cytosol] + Bicarbonate [periplasm] -> ADP [cytosol] + H+ [cytosol] + Bicarbonate [cytosol] + Phosphate [cytosol]. Bicarbonate transport via ABC system (periplasm), encoded by WP_073070226.1 and WP_073070227.1 and WP_073074750.1 and WP_073074751.1.
- Butyrate (n-C4:0) [periplasm] + H+ [periplasm] <-> Butyrate (n-C4:0) [cytosol] + H+ [cytosol]. Butyrate transport via proton symport, reversible (periplasm), no gene assigned.
- ATP [cytosol] + H2O [cytosol] + Cys-Gly [periplasm] -> ADP [cytosol] + Cys-Gly [cytosol] + H+ [cytosol] + Phosphate [cytosol]. L-Cysteinylglycine (Cys-Gly) transport via ABC system (periplasm), no gene assigned.
- CO2 [periplasm] <-> CO2 [cytosol]. CO2 transporter via diffusion (periplasm), spontaneous (no gene).
- ATP [cytosol] + H2O [cytosol] + Cu2+ [periplasm] -> ADP [cytosol] + Cu2+ [cytosol] + H+ [cytosol] + Phosphate [cytosol]. Copper transport via ABC system (periplasm) (EC 3.6.3.4), encoded by WP_073070369.1.
- D-Alanine [periplasm] + H+ [periplasm] -> D-Alanine [cytosol] + H+ [cytosol]. D-alanine transport in via proton symport (periplasm), encoded by WP_073070740.1.
- Ethanol [periplasm] <-> Ethanol [cytosol]. Ethanol reversible transport via diffusion (periplasm), spontaneous (no gene).
- GTP [cytosol] + H2O [cytosol] + Fe3+ [periplasm] -> Fe3+ [cytosol] + GDP [cytosol] + H+ [cytosol] + Phosphate [cytosol]. Iron (III) transport via ABC system (GTP) (periplasm), encoded by WP_073071218.1.
- Enterochelin [cytosol] + H+ [periplasm] -> H+ [cytosol] + Enterochelin [periplasm]. Enterochelin transport (secretion), encoded by WP_073070419.1.
- Formamide [cytosol] <-> Formamide [periplasm]. Formamide transport, no gene assigned.
- D-Galactose [periplasm] + H+ [periplasm] -> D-Galactose [cytosol] + H+ [cytosol]. D-galactose transport in via proton symport (periplasm), no gene assigned.
- D-Glucuronate [periplasm] + H+ [periplasm] <-> D-Glucuronate [cytosol] + H+ [cytosol]. D-glucuronate transport via proton symport, reversible (periplasm), no gene assigned.
- ATP [cytosol] + H2O [cytosol] + L-Glutamine [periplasm] -> ADP [cytosol] + L-Glutamine [cytosol] + H+ [cytosol] + Phosphate [cytosol]. L-glutamine transport via ABC system (periplasm) (EC 3.6.3.21), encoded by (WP_073071455.1 and WP_073071457.1) or (WP_073070884.1 and WP_073072214.1 and WP_073072892.1 and WP_073074453.1 and WP_073074509.1).
- ATP [cytosol] + H2O [cytosol] + L-Glutamate [periplasm] -> ADP [cytosol] + L-Glutamate [cytosol] + H+ [cytosol] + Phosphate [cytosol]. L-glutamate transport via ABC system (periplasm) (EC 3.6.3.21), encoded by WP_073070606.1 and WP_073070607.1 and WP_073071908.1 and WP_073071910.1.
- L-Glutamate [periplasm] + H+ [periplasm] <-> L-Glutamate [cytosol] + H+ [cytosol]. L-glutamate transport via proton symport, reversible (periplasm), encoded by WP_083583257.1.
- Glycerol [cytosol] <-> Glycerol [periplasm]. Glycerol transport via channel (periplasm), spontaneous (no gene).
- Glycine [periplasm] + H+ [periplasm] -> Glycine [cytosol] + H+ [cytosol]. Glycine transport in via proton symport (periplasm), encoded by WP_073070740.1.
- Guanine [periplasm] <-> Guanine [cytosol]. Guanine transport via diffusion (periplasm), no gene assigned.
- Sodium [periplasm] + Bicarbonate [periplasm] -> Bicarbonate [cytosol] + Sodium [cytosol]. Bicarbonate transport (Na/HCO3 cotransport periplasme), encoded by WP_073073938.1.
- H2O [periplasm] <-> H2O [cytosol]. H2O transport via diffusion (periplasm), encoded by WP_073071652.1 (can also be spontaneous).
- H2 [periplasm] <-> H2 [cytosol]. Hydrogen transport diffusion (periplasm), spontaneous (no gene).
- ATP [cytosol] + H2O [cytosol] + L-Histidine [periplasm] -> ADP [cytosol] + H+ [cytosol] + L-Histidine [cytosol] + Phosphate [cytosol]. L-histidine transport via ABC system (periplasm) (EC 3.6.3.21), encoded by (WP_073071455.1 and WP_073071457.1) or (WP_073070606.1 and WP_073070607.1 and WP_073071908.1 and WP_073071910.1) or (WP_073070884.1 and WP_073072214.1 and WP_073072892.1 and WP_073074453.1 and WP_073074509.1).
- Hypoxanthine [periplasm] <-> Hypoxanthine [cytosol]. Hypoxanthine transport (periplasm), no gene assigned.
- ATP [cytosol] + H2O [cytosol] + L-Isoleucine [periplasm] -> ADP [cytosol] + H+ [cytosol] + L-Isoleucine [cytosol] + Phosphate [cytosol]. L-isoleucine transport via ABC system (periplasm), encoded by WP_073070606.1 and WP_073070607.1 and WP_073071908.1 and WP_073071910.1.
- ATP [cytosol] + H2O [cytosol] + L-Leucine [periplasm] -> ADP [cytosol] + H+ [cytosol] + L-Leucine [cytosol] + Phosphate [cytosol]. L-leucine transport via ABC system (periplasm), encoded by (WP_073070606.1 and WP_073070607.1 and WP_073071908.1 and WP_073071910.1) or (WP_073070884.1 and WP_073072214.1 and WP_073072892.1 and WP_073074453.1 and WP_073074509.1).
- ATP [cytosol] + H2O [cytosol] + L-Lysine [periplasm] -> ADP [cytosol] + H+ [cytosol] + L-Lysine [cytosol] + Phosphate [cytosol]. L-lysine transport via ABC system (periplasm) (EC 3.6.3.21), encoded by WP_073071455.1 and WP_073071457.1.
- H+ [periplasm] + Melibiose [periplasm] -> H+ [cytosol] + Melibiose [cytosol]. Melibiose transport in via symport (periplasm), encoded by WP_073069459.1.
- Methanol [periplasm] <-> Methanol [cytosol]. Methanol reversible transport via diffusion (periplasm), spontaneous (no gene).
- ATP [cytosol] + H2O [cytosol] + L-Methionine [periplasm] -> ADP [cytosol] + H+ [cytosol] + L-Methionine [cytosol] + Phosphate [cytosol]. L-methionine transport via ABC system (periplasm), encoded by WP_073070606.1 and WP_073070607.1 and WP_073071908.1 and WP_073071910.1.
- H+ [periplasm] + Mn2+ [periplasm] -> H+ [cytosol] + Mn2+ [cytosol]. Manganese (Mn+2) transport in via proton symport (periplasm), encoded by WP_073073207.1 and WP_073073208.1 and WP_073073210.1.
- ATP [cytosol] + H2O [cytosol] + Nitrate [periplasm] -> ADP [cytosol] + H+ [cytosol] + Nitrate [cytosol] + Phosphate [cytosol]. Nitrate transport via ABC system (periplasm) (EC 3.6.3.26), encoded by WP_073070226.1 and WP_073070227.1 and WP_073070229.1.
- Formate [cytosol] + Oxalate [periplasm] <-> Oxalate [cytosol] + Formate [periplasm]. Oxalate:Formate antiporter (periplasm), no gene assigned.
- ATP [cytosol] + H2O [cytosol] + 1,2-didodecanoyl-sn-glycerol 3-phosphate [cytosol] -> ADP [cytosol] + H+ [cytosol] + Phosphate [cytosol] + 1,2-didodecanoyl-sn-glycerol 3-phosphate [periplasm]. Phosphatidate transport via ABC system (n-C12:0, periplasm), encoded by WP_073070728.1 or WP_073071154.1 or WP_073071185.1 or WP_073075043.1.
- ATP [cytosol] + H2O [cytosol] + Phosphatidylethanolamine (didodecanoyl, n-C12:0) [cytosol] -> ADP [cytosol] + H+ [cytosol] + Phosphate [cytosol] + Phosphatidylethanolamine (didodecanoyl, n-C12:0) [periplasm]. Phosphatidylethanolamine transport via ABC system (n-C12:0, periplasm), encoded by WP_073070728.1 or WP_073071154.1 or WP_073071185.1 or WP_073075043.1.
- ATP [cytosol] + H2O [cytosol] + Phosphatidylethanolamine (ditetradecanoyl, n-C14:0) [cytosol] -> ADP [cytosol] + H+ [cytosol] + Phosphate [cytosol] + Phosphatidylethanolamine (ditetradecanoyl, n-C14:0) [periplasm]. Phosphatidylethanolamine transport via ABC system (n-C14:0, periplasm), encoded by WP_073070728.1 or WP_073071154.1 or WP_073071185.1 or WP_073075043.1.
- ATP [cytosol] + H2O [cytosol] + Phosphatidylethanolamine (ditetradec-7-enoyl, n-C14:1) [cytosol] -> ADP [cytosol] + H+ [cytosol] + Phosphate [cytosol] + Phosphatidylethanolamine (ditetradec-7-enoyl, n-C14:1) [periplasm]. Phosphatidylethanolamine transport via ABC system (n-C14:1, periplasm), encoded by WP_073070728.1 or WP_073071154.1 or WP_073071185.1 or WP_073075043.1.
- ATP [cytosol] + H2O [cytosol] + Phosphatidylethanolamine (dihexadecanoyl, n-C16:0) [cytosol] -> ADP [cytosol] + H+ [cytosol] + Phosphate [cytosol] + Phosphatidylethanolamine (dihexadecanoyl, n-C16:0) [periplasm]. Phosphatidylethanolamine transport via ABC system (n-C16:0, periplasm), encoded by WP_073070728.1 or WP_073071154.1 or WP_073071185.1 or WP_073075043.1.
- ATP [cytosol] + H2O [cytosol] + Phosphatidylethanolamine (dihexadec-9enoyl, n-C16:1) [cytosol] -> ADP [cytosol] + H+ [cytosol] + Phosphate [cytosol] + Phosphatidylethanolamine (dihexadec-9enoyl, n-C16:1) [periplasm]. Phosphatidylethanolamine transport via ABC system (n-C16:1, periplasm), encoded by WP_073070728.1 or WP_073071154.1 or WP_073071185.1 or WP_073075043.1.
- ATP [cytosol] + H2O [cytosol] + Phosphatidylethanolamine (dioctadecanoyl, n-C18:0) [cytosol] -> ADP [cytosol] + H+ [cytosol] + Phosphate [cytosol] + Phosphatidylethanolamine (dioctadecanoyl, n-C18:0) [periplasm]. Phosphatidylethanolamine transport via ABC system (n-C18:0, periplasm), encoded by WP_073070728.1 or WP_073071154.1 or WP_073071185.1 or WP_073075043.1.
- ATP [cytosol] + H2O [cytosol] + Phosphatidylethanolamine (dioctadec-11-enoyl, n-C18:1) [cytosol] -> ADP [cytosol] + H+ [cytosol] + Phosphate [cytosol] + Phosphatidylethanolamine (dioctadec-11-enoyl, n-C18:1) [periplasm]. Phosphatidylethanolamine transport via ABC system (n-C18:1, periplasm), encoded by WP_073070728.1 or WP_073071154.1 or WP_073071185.1 or WP_073075043.1.
- ATP [cytosol] + H2O [cytosol] + Phosphatidylglycerol (ditetradec-7-enoyl, n-C14:1) [cytosol] -> ADP [cytosol] + H+ [cytosol] + Phosphate [cytosol] + Phosphatidylglycerol (ditetradec-7-enoyl, n-C14:1) [periplasm]. Phosphatidylglycerol transport via ABC system (n-C14:1, periplasm), encoded by WP_073070728.1 or WP_073071154.1 or WP_073071185.1 or WP_073075043.1.
- ATP [cytosol] + H2O [cytosol] + Phosphatidylglycerol (dihexadecanoyl, n-C16:0) [cytosol] -> ADP [cytosol] + H+ [cytosol] + Phosphate [cytosol] + Phosphatidylglycerol (dihexadecanoyl, n-C16:0) [periplasm]. Phosphatidylglycerol transport via ABC system (n-C16:0, periplasm), encoded by WP_073070728.1 or WP_073071154.1 or WP_073071185.1 or WP_073075043.1.
- ATP [cytosol] + H2O [cytosol] + Phosphatidylglycerol (dihexadec-9-enoyl, n-C16:1) [cytosol] -> ADP [cytosol] + H+ [cytosol] + Phosphate [cytosol] + Phosphatidylglycerol (dihexadec-9-enoyl, n-C16:1) [periplasm]. Phosphatidylglycerol transport via ABC system (n-C16:1, periplasm), encoded by WP_073070728.1 or WP_073071154.1 or WP_073071185.1 or WP_073075043.1.
- ATP [cytosol] + H2O [cytosol] + Phosphatidylglycerol (dioctadecanoyl, n-C18:0) [cytosol] -> ADP [cytosol] + H+ [cytosol] + Phosphate [cytosol] + Phosphatidylglycerol (dioctadecanoyl, n-C18:0) [periplasm]. Phosphatidylglycerol transport via ABC system (n-C18:0, periplasm), encoded by WP_073070728.1 or WP_073071154.1 or WP_073071185.1 or WP_073075043.1.
- ATP [cytosol] + H2O [cytosol] + Phosphatidylglycerol (dioctadec-11-enoyl, n-C18:1) [cytosol] -> ADP [cytosol] + H+ [cytosol] + Phosphate [cytosol] + Phosphatidylglycerol (dioctadec-11-enoyl, n-C18:1) [periplasm]. Phosphatidylglycerol transport via ABC system (n-C18:1, periplasm), encoded by WP_073070728.1 or WP_073071154.1 or WP_073071185.1 or WP_073075043.1.
- ATP [cytosol] + H2O [cytosol] + Phosphatidylglycerophosphate (dihexadecanoyl, n-C16:0) [cytosol] -> ADP [cytosol] + H+ [cytosol] + Phosphate [cytosol] + Phosphatidylglycerophosphate (dihexadecanoyl, n-C16:0) [periplasm]. Phosphatidylglycerophosphate transport via ABC system (n-C16:0, periplasm), encoded by WP_073070728.1 or WP_073071154.1 or WP_073071185.1 or WP_073075043.1.
- ATP [cytosol] + H2O [cytosol] + Phosphatidylglycerophosphate (dihexadec-9-enoyl, n-C16:1) [cytosol] -> ADP [cytosol] + H+ [cytosol] + Phosphate [cytosol] + Phosphatidylglycerophosphate (dihexadec-9-enoyl, n-C16:1) [periplasm]. Phosphatidylglycerophosphate transport via ABC system (n-C16:1, periplasm), encoded by WP_073070728.1 or WP_073071154.1 or WP_073071185.1 or WP_073075043.1.
- ATP [cytosol] + H2O [cytosol] + Phosphatidylglycerophosphate (dioctadecanoyl, n-C18:0) [cytosol] -> ADP [cytosol] + H+ [cytosol] + Phosphate [cytosol] + Phosphatidylglycerophosphate (dioctadecanoyl, n-C18:0) [periplasm]. Phosphatidylglycerophosphate transport via ABC system (n-C18:0, periplasm), encoded by WP_073070728.1 or WP_073071154.1 or WP_073071185.1 or WP_073075043.1.
- ATP [cytosol] + H2O [cytosol] + Phosphatidylglycerophosphate (dioctadec-11-enoyl, n-C18:1) [cytosol] -> ADP [cytosol] + H+ [cytosol] + Phosphate [cytosol] + Phosphatidylglycerophosphate (dioctadec-11-enoyl, n-C18:1) [periplasm]. Phosphatidylglycerophosphate transport via ABC system (n-C18:1, periplasm), encoded by WP_073070728.1 or WP_073071154.1 or WP_073071185.1 or WP_073075043.1.
- Sodium [periplasm] + Propionate (n-C3:0) [periplasm] -> Sodium [cytosol] + Propionate (n-C3:0) [cytosol]. Na+/Propionate symporter (periplasm), no gene assigned.
- ATP [cytosol] + H2O [cytosol] + L-Proline [periplasm] -> ADP [cytosol] + H+ [cytosol] + Phosphate [cytosol] + L-Proline [cytosol]. L-proline transport via ABC system (periplasm), encoded by (WP_073070606.1 and WP_073070607.1 and WP_073071908.1 and WP_073071910.1) or (WP_073070884.1 and WP_073072214.1 and WP_073072892.1 and WP_073074453.1 and WP_073074509.1).
- H+ [periplasm] + Putrescine [periplasm] -> H+ [cytosol] + Putrescine [cytosol]. Putrescine transport in via proton symport, encoded by WP_073070142.1.
- H+ [periplasm] + Pyruvate [periplasm] <-> H+ [cytosol] + Pyruvate [cytosol]. Pyruvate reversible transport via proton symport (periplasm), no gene assigned.
- ATP [cytosol] + H2O [cytosol] + D-Ribose [periplasm] -> ADP [cytosol] + H+ [cytosol] + Phosphate [cytosol] + D-Ribose [cytosol]. D-ribose transport via ABC system (periplasm) (EC 3.6.3.17), encoded by WP_083582993.1.
- ATP [cytosol] + H2O [cytosol] + Salmochelin-S4 [cytosol] -> ADP [cytosol] + H+ [cytosol] + Phosphate [cytosol] + Salmochelin-S4 [periplasm]. Salmochelin S4 transport via ABC system periplasm, encoded by WP_073072840.1.
- Toluene [periplasm] <-> Toluene [cytosol]. Toluene transport via diffusion, no gene assigned.
- H+ [periplasm] + 4-Hydroxybenzoate [periplasm] <-> 4-Hydroxybenzoate [cytosol] + H+ [cytosol]. UHBZ1t LPAREN pp RPAREN, no gene assigned.
- Urea [periplasm] <-> Urea [cytosol]. Urea transport via facilitate diffusion (periplasm), no gene assigned.
- ATP [cytosol] + H2O [cytosol] + L-Valine [periplasm] -> ADP [cytosol] + H+ [cytosol] + Phosphate [cytosol] + L-Valine [cytosol]. L-valine transport via ABC system (periplasm), encoded by WP_073070606.1 and WP_073070607.1 and WP_073071908.1 and WP_073071910.1.
- Cadmium [cytosol] + H+ [periplasm] + Potassium [periplasm] -> H+ [cytosol] + Potassium [cytosol] + Cadmium [periplasm]. Cadmium (Cd+2) transport out via proton antiport (periplasm), encoded by WP_073069630.1 and WP_073075003.1 and WP_073075076.1 and WP_073075077.1.
- Potassium [cytosol] + Ammonium [periplasm] -> Ammonium [cytosol] + Potassium [periplasm]. Ammonium transport out via K+ antiport (periplasm), encoded by WP_073069296.1.
- Co2+ [cytosol] + H+ [periplasm] + Potassium [periplasm] -> H+ [cytosol] + Potassium [cytosol] + Co2+ [periplasm]. Cobalt transport out via proton antiporter (periplasm), encoded by WP_073069630.1 and WP_073075003.1 and WP_073075076.1 and WP_073075077.1.
- Fe2+ [cytosol] + H+ [periplasm] + Potassium [periplasm] -> H+ [cytosol] + Potassium [cytosol] + Fe2+ [periplasm]. Iron(II) transport out via antiport (periplasm), encoded by WP_073069630.1 and WP_073075003.1 and WP_073075076.1 and WP_073075077.1.
- GTP [cytosol] + H2O [cytosol] + Fe2+ [periplasm] -> Fe2+ [cytosol] + GDP [cytosol] + H+ [cytosol] + Phosphate [cytosol]. Iron (II) transport via ABC system (GTP) (periplasm), encoded by WP_073071218.1.
- Nickel [cytosol] + H+ [periplasm] + Potassium [periplasm] -> H+ [cytosol] + Potassium [cytosol] + Nickel [periplasm]. Nickel transport out via antiport (periplasm), encoded by WP_073069630.1 and WP_073075003.1 and WP_073075076.1 and WP_073075077.1.
- Zinc [cytosol] + H+ [periplasm] + Potassium [periplasm] -> H+ [cytosol] + Potassium [cytosol] + Zinc [periplasm]. Zinc transport out via antiport (periplasm), encoded by WP_073069630.1 and WP_073075003.1 and WP_073075076.1 and WP_073075077.1.
- ATP [cytosol] + Reduced glutathione [cytosol] + H2O [cytosol] -> ADP [cytosol] + H+ [cytosol] + Phosphate [cytosol] + Reduced glutathione [periplasm]. Glutathione export via ABC system (cytoplasm to periplasm), encoded by WP_073070108.1.
- ATP [cytosol] + H2O [cytosol] + Reduced glutathione [periplasm] -> ADP [cytosol] + Reduced glutathione [cytosol] + H+ [cytosol] + Phosphate [cytosol]. Reduced glutathione via ABC system (periplasm), encoded by (WP_073069319.1 and WP_073070098.1 and WP_073072268.1 and WP_073073821.1) or (WP_073070098.1 and WP_073070167.1 and WP_073072268.1 and WP_073073821.1).
- H+ [cytosol] + Indole [cytosol] -> H+ [periplasm] + Indole [periplasm]. Indole transport via proton symport, irreversible (periplasm), encoded by WP_073074082.1.
- H+ [periplasm] + Indole [periplasm] <-> H+ [cytosol] + Indole [cytosol]. Indole transport via proton symport, reversible (periplasm), no gene assigned.

Genes: WP_073070884.1, WP_073072214.1, WP_073072892.1, WP_073074453.1, WP_073074509.1, WP_073070740.1, WP_073071455.1, WP_073071457.1, WP_073070606.1, WP_073070607.1, WP_073071908.1, WP_073071910.1, WP_073069005.1, WP_083583257.1, WP_073070226.1, WP_073070227.1, WP_073074750.1, WP_073074751.1, WP_073069630.1, WP_073075003.1, WP_073075076.1, WP_073075077.1, WP_073070369.1, WP_073071218.1, WP_073070419.1, WP_073070108.1, WP_073069319.1, WP_073070098.1, WP_073072268.1, WP_073073821.1, WP_073070167.1, WP_073073938.1, WP_073071652.1, WP_073074082.1, WP_073069459.1, WP_073073207.1, WP_073073208.1, WP_073073210.1, WP_073069296.1, WP_073070229.1, WP_073070728.1, WP_073071154.1, WP_073071185.1, WP_073075043.1, WP_073070142.1, WP_083582993.1, WP_073072840.1

Subsystem: Transport, Inner Membrane